Organism: Rhodococcus maanshanensis. Proteins placed by automatic annotation (unreviewed entries).

Member: thymidylate synthase (EC 2.1.1.45). Genes: thyA (SAMN05444583_10754, A0A1H7NKZ6)
  dUMP + (6R)-5,10-methylene-5,6,7,8-tetrahydrofolate = 7,8-dihydrofolate + dTMP [RHEA:12104]
Member: thymidylate synthase (FAD) (EC 2.1.1.148). Genes: thyX (SAMN05444583_101405, A0A1H7G9H4)
  dUMP + (6R)-5,10-methylene-5,6,7,8-tetrahydrofolate + NADPH + H(+) = dTMP + (6S)-5,6,7,8-tetrahydrofolate + NADP(+) [RHEA:29043]

Pathway: dTTP biosynthesis (pyrimidine metabolism) in Rhodococcus maanshanensis.
